Organism: Yimella cx-51, genome GCF_017654605.1 (Actinomycetota); 6 of 8 orthologous groups of one pathway present.

- Zwf, Glucose-6-phosphate dehydrogenase (COG0364; EC 1.1.1.49): J5M86_RS02515 (WP_188059661.1, 482 aa), J5M86_RS07020 (WP_188060788.1, 514 aa), J5M86_RS13685 (WP_188058926.1, 499 aa)
- Pgl, 6-phosphogluconolactonase (COG0363; EC 3.1.1.31): J5M86_RS07010 (WP_188060790.1, 256 aa)
- Rpe, Ribulose-5-phosphate 3-epimerase (COG0036; EC 5.1.3.1): J5M86_RS06645 (WP_188060853.1, 218 aa)
- RpiB, Ribose 5-phosphate isomerase B (COG0698; EC 5.3.1.6): J5M86_RS09920 (WP_188060496.1, 155 aa)
- TktA, Transketolase (COG0021; EC 2.2.1.1): J5M86_RS07035 (WP_244328529.1, 734 aa)
- TalB, Transaldolase (COG0176; EC 2.2.1.2): J5M86_RS07030 (WP_188060786.1, 371 aa)
Not found in this genome: Gnd (COG0362), RpiA (COG0120)

Pathway or system: Pentose phosphate pathway.
